Coenzyme metabolism > tetrapyrrol biosynthesis > 5-aminolevulinic acid formation > glutamyl-tRNA reductase regulation > regulatory factor (GluTRBP)
Brachypodium distachyon, MapMan bin assignment (PLAZA 5.0)

Identifier: 7.12.1.3.2
Parent bin: Coenzyme metabolism > tetrapyrrol biosynthesis > 5-aminolevulinic acid formation > glutamyl-tRNA reductase regulation

Genes assigned to this bin (1):
- LOC100831263 (glutamyl-tRNA reductase-binding protein, chloroplastic)
